# Pantothenate and CoA biosynthesis - Amphimedon queenslandica (sponge)
KEGG pathway aqu00770
Organism: Amphimedon queenslandica (sponge) (Eukaryotes > Animals > other Metazoa > Poriferans)
Projected from a reference pathway through KEGG orthologs, so not all of it need apply to this organism.
Class: Metabolism > Metabolism of cofactors and vitamins

Coenzyme A biosynthesis, pantothenate => CoA (module M00120, complete in this genome)
Step 1: Pantothenate => D-4'-Phosphopantothenate. ATP + Pantothenate <=> ADP + D-4'-Phosphopantothenate (R03018, EC 2.7.1.33). Catalysed by type II pantothenate kinase: 100641329.
Step 2: D-4'-Phosphopantothenate => (R)-4'-Phosphopantothenoyl-L-cysteine. ATP + D-4'-Phosphopantothenate + L-Cysteine <=> AMP + Diphosphate + (R)-4'-Phosphopantothenoyl-L-cysteine (R04230, EC 6.3.2.51). Catalysed by phosphopantothenate---cysteine ligase (ATP): 100632677.
Step 3: (R)-4'-Phosphopantothenoyl-L-cysteine => Pantetheine 4'-phosphate. (R)-4'-Phosphopantothenoyl-L-cysteine <=> Pantetheine 4'-phosphate + CO2 (R03269, EC 4.1.1.36). Catalysed by phosphopantothenoylcysteine decarboxylase: 100633081.
Step 4: Pantetheine 4'-phosphate <=> Dephospho-CoA. ATP + Pantetheine 4'-phosphate <=> Diphosphate + Dephospho-CoA (R03035, EC 2.7.7.3). Catalysed by phosphopantetheine adenylyltransferase / dephospho-CoA kinase: 105314234.
Step 5: Dephospho-CoA => CoA. ATP + Dephospho-CoA <=> ADP + CoA (R00130, EC 2.7.1.24). Catalysed by dephospho-CoA kinase: 100634065; phosphopantetheine adenylyltransferase / dephospho-CoA kinase: 105314234.

Pyrimidine degradation, uracil => beta-alanine, thymine => 3-aminoisobutanoate (module M00046, complete in this genome)
Step 1: Uracil <=> 5,6-Dihydrouracil. 5,6-Dihydrouracil + NADP+ <=> Uracil + NADPH + H+ (R00978, EC 1.3.1.2). Catalysed by dihydropyrimidine dehydrogenase (NADP+): 100641502.
Step 2: 5,6-Dihydrouracil => 3-Ureidopropionate. 5,6-Dihydrouracil + H2O <=> 3-Ureidopropionate (R02269, EC 3.5.2.2). Catalysed by dihydropyrimidinase: 100640508.
Step 3: 3-Ureidopropionate => beta-Alanine. 3-Ureidopropionate + H2O <=> beta-Alanine + CO2 + Ammonia (R00905, EC 3.5.1.6). Catalysed by beta-ureidopropionase: 100636812, 100640632, 100641230.
Step 4: New starting compound: Thymine => (R)-5,6-Dihydrothymine. (R)-5,6-Dihydrothymine + NADP+ <=> Thymine + NADPH + H+ (R01415, EC 1.3.1.2). Catalysed by dihydropyrimidine dehydrogenase (NADP+): 100641502.
Step 5: (R)-5,6-Dihydrothymine => (R)-3-Ureidoisobutyrate. (R)-5,6-Dihydrothymine + H2O <=> (R)-3-Ureidoisobutyrate (R03055, EC 3.5.2.2). Catalysed by dihydropyrimidinase: 100640508.
Step 6: (R)-3-Ureidoisobutyrate => (R)-3-Amino-2-methylpropanoate. (R)-3-Ureidoisobutyrate + H2O <=> (R)-3-Amino-2-methylpropanoate + CO2 + Ammonia (R04666, EC 3.5.1.6). Catalysed by beta-ureidopropionase: 100636812, 100640632, 100641230.

Further reactions
* L-Valine <=> 3-Methyl-2-oxobutanoic acid. L-Valine + 2-Oxoglutarate <=> 3-Methyl-2-oxobutanoic acid + L-Glutamate (R01214, EC 2.6.1.42). Catalysed by branched-chain amino acid aminotransferase: 100641810.
* 3-Aminopropanal => beta-Alanine. 3-Aminopropanal + NAD+ + H2O <=> beta-Alanine + NADH + H+ (R00904, EC 1.2.1.3). Catalysed by aldehyde dehydrogenase (NAD+): 100632196, 100635156, 100638181, 100641287, 105312369.
* CoA + Apo-[acyl-carrier protein] => Acyl-carrier protein + Adenosine 3',5'-bisphosphate. CoA + Apo-[acyl-carrier protein] <=> Adenosine 3',5'-bisphosphate + Acyl-carrier protein (R01625, EC 2.7.8.-). Catalysed by 4'-phosphopantetheinyl transferase: 100632405.
* (R)-2,3-Dihydroxy-3-methylbutanoate => 3-Methyl-2-oxobutanoic acid. (R)-2,3-Dihydroxy-3-methylbutanoate <=> 3-Methyl-2-oxobutanoic acid + H2O (R04441, EC 4.2.1.9). Catalysed by dihydroxy-acid dehydratase: 100632866.
* Pantetheine => Pantetheine 4'-phosphate. ATP + Pantetheine <=> ADP + Pantetheine 4'-phosphate (R02971, EC 2.7.1.33). Catalysed by type II pantothenate kinase: 100641329.
* N-((R)-Pantothenoyl)-L-cysteine => (R)-4'-Phosphopantothenoyl-L-cysteine. ATP + N-((R)-Pantothenoyl)-L-cysteine <=> ADP + (R)-4'-Phosphopantothenoyl-L-cysteine (R04391, EC 2.7.1.33). Catalysed by type II pantothenate kinase: 100641329.

Modules complete in this genome
* Pyrimidine degradation, uracil => beta-alanine, thymine => 3-aminoisobutanoate (M00046)
* Coenzyme A biosynthesis, pantothenate => CoA (M00120)
